UMP biosynthesis via salvage pathway in Pseudomonas deceptionensis

Class: Pyrimidine metabolism. Proteins placed by automatic annotation (unreviewed entries).

Sub-pathway: UMP from uracil
Step 1 of 1: uracil phosphoribosyltransferase (EC 2.4.2.9). Genes: upp (SAMN04489800_4768, A0A0J6J968)
  UMP + diphosphate = 5-phospho-alpha-D-ribose 1-diphosphate + uracil [RHEA:13017]
